DNA replication in Mangrovibacter phragmitis

Class: Genetic information processing. Proteins placed by automatic annotation (unreviewed entries).

Member: ribonucleoside-diphosphate reductase (EC 1.17.4.1). Genes: A9B99_15560 (A0A1B7KYU7), A9B99_15555 (A0A1B7KZA6), A9B99_04950 (A0A1B7L9X9)
  a 2'-deoxyribonucleoside 5'-diphosphate + [thioredoxin]-disulfide + H2O = a ribonucleoside 5'-diphosphate + [thioredoxin]-dithiol [RHEA:23252]
Other members. Genes: A9B99_04955 (A0A1B7L9N3)
